Chromatin organisation > post-translational histone modification > histone arginine methylation > histone methylase (PRMT4)
Selaginella moellendorffii, MapMan bin assignment (PLAZA 5.0)

Identifier: 12.3.4.2
Parent bin: Chromatin organisation > post-translational histone modification > histone arginine methylation

Genes assigned to this bin (1):
- SMO118G0363
